EMBL GEMs Streptomyces xiamenensis 318, a genome-scale metabolic model of Streptomyces xiamenensis 318: subsystems with one or two reactions
The model file names no subsystems; reactions are grouped by the subsystem or pathway that their identifiers have in BiGG, VMH, KEGG or MetaCyc, so a group may be only a fragment of its pathway.

1. 3-oxoadipyl-CoA thiolase, EC 2.3.1.174
   CoA + 3-Oxoadipyl-CoA -> Acetyl-CoA + Succinyl-CoA  (cytosol)
   Genes: SXIM_RS09200 [WP_030735729_1] or SXIM_RS22995 [WP_046725023_1]
Subsystem: Benzoate degradation

1. Phosphoacetylglucosamine mutase, EC 5.4.2.3
   N-Acetyl-D-glucosamine 6-phosphate <-> N-Acetyl-D-glucosamine 1-phosphate  (cytosol)
   Genes: glmM [WP_046723702_1]
Subsystem: Aminosugars metabolism

1. Acetolactate decarboxylase, EC 4.1.1.5
   (S)-2-Acetolactate + H+ -> CO2 + R Acetoin  (cytosol)
Subsystem: Carbohydrate Metabolism

1. Acetyl-CoA synthase (propionate), EC 6.2.1.17
   ATP + CoA + Propionate (n-C3:0) -> AMP + Propanoyl-CoA + Diphosphate  (cytosol)
   Genes: acs [WP_030735418_1]
2. (S)-Methylmalonate semialdehyde:NAD+ oxidoreductase (CoA-propanoylating), EC 1.2.1.27
   CoA + NAD+ + (S)-Methylmalonate semialdehyde -> CO2 + NADH + Propanoyl-CoA  (cytosol)
   Genes: SXIM_RS08525 [WP_046723507_1]
Subsystem: Propanoate metabolism

1. Adenylate kinase (d form)
   DAMP + DATP <-> 2 DADP  (cytosol)
   Genes: SXIM_RS10165 [WP_030736256_1]
2. Sulfate adenylyltransferase, EC 2.7.7.4
   ATP + H+ + Sulfate -> Adenosine 5'-phosphosulfate + Diphosphate  (cytosol)
   Genes: SXIM_RS23160 [WP_030730531_1] and cysD [WP_030730533_1]
Subsystem: Nucleotides

1. Adenosine kinase
   Adenosine + GTP -> AMP + GDP + H+  (cytosol)
   Genes: SXIM_RS05345 [WP_030734540_1]
2. Adenosine kinase
   Adenosine + DGTP -> AMP + DGDP + H+  (cytosol)
   Genes: SXIM_RS05345 [WP_030734540_1]
Subsystem: Purine synthesis

1. 4 amino 5 hydroxymethyl 2 methylpyrimidine synthetase
   5-amino-1-(5-phospho-D-ribosyl)imidazole + 2 H+ -> 4-Amino-5-hydroxymethyl-2-methylpyrimidine + Glycolaldehyde + Phosphate  (cytosol)
   Genes: thiC [WP_046724056_1]
Subsystem: Thiamine metabolism

1. 4 amino 5 hydroxymethyl 2 methylpyrimidine synthetase
   5-amino-1-(5-phospho-D-ribosyl)imidazole + H2O -> 4-Amino-5-hydroxymethyl-2-methylpyrimidine + Glycolaldehyde + 0.5 O2 + Phosphate  (cytosol)
   Genes: thiC [WP_046724056_1]
2. Biotin synthase, EC 2.8.1.6
   Dethiobiotin + 2 Sulfur -> Biotin + H+ + Hydrogen sulfide  (cytosol)
   Genes: bioB [WP_030731647_1]
Subsystem: Coenzymes and prosthetic groups

1. Phosphoribosylaminoimidazole carboxylase, EC 4.1.1.21
   5-amino-1-(5-phospho-D-ribosyl)imidazole + CO2 <-> 5-amino-1-(5-phospho-D-ribosyl)imidazole-4-carboxylate + H+  (cytosol)
   Genes: (SXIM_RS08940 [WP_030735571_1] and SXIM_RS09110 [WP_078635709_1]) or (purE [WP_030735682_1] and SXIM_RS09110 [WP_078635709_1])
Subsystem: IMP Biosynthesis

1. Allantoin transport in via proton symport
   Allantoin [extracellular space] + H+ [extracellular space] <-> Allantoin [cytosol] + H+ [cytosol]
2. Nucleoside diphosphate kinase  ATPIDP, EC 2.7.4.6
   ATP + IDP -> ADP + ITP  (cytosol)
   Genes: ndk [WP_030725646_1]
Subsystem: Purine metabolism

1. S-adenosylmethione:2-demthylmenaquinone methyltransferase (menaquinone 8)
   2-Demethylmenaquinone 8 + S-Adenosyl-L-methionine + H+ -> S-Adenosyl-L-homocysteine + Menaquinol 8  (cytosol)
   Genes: SXIM_RS10885 [WP_046723775_1]
Subsystem: Ubiquinone Biosynthesis

1. B alanine pyruvate aminotransferase, EC 2.6.1.18
   Beta-Alanine + Pyruvate <-> L-Alanine + Malonate semialdehyde  (cytosol)
Subsystem: beta-Alanine metabolism

1. Betaine-aldehyde dehydrogenase, EC 1.2.1.8
   Betaine aldehyde + H2O + NAD+ -> Glycine betaine + 2 H+ + NADH  (cytosol)
   Genes: SXIM_RS02555 [WP_030727540_1] or SXIM_RS26965 [WP_046725319_1]
2. Glycine-cleavage complex, EC 1.4.4.2
   Glycine + H+ + Lipoylprotein -> CO2 + S Aminomethyldihydrolipoylprotein  (cytosol)
   Genes: gcvP [WP_046722709_1]
Subsystem: Glycine, serine and threonine metabolism

1. Betaine-aldehyde dehydrogenase, EC 1.2.1.8
   Betaine aldehyde + H2O + NADP+ -> Glycine betaine + 2 H+ + NADPH  (cytosol)
   Genes: SXIM_RS02555 [WP_030727540_1] or SXIM_RS26965 [WP_046725319_1]
Subsystem: Alternate Carbon and Nitrogen source, Amines and Polyamines Metabolism

1. Choline dehydrogenase, EC 1.1.1.1
   Choline + NAD+ -> Betaine aldehyde + H+ + NADH  (cytosol)
2. G glutamyltransferase, EC 2.3.2.2
   L-Alanine + Reduced glutathione -> Cys-Gly + 5 L Glutamyl L alanine  (cytosol)
Subsystem: Other Amino Acid Metabolism

1. DCTP deaminase, EC 3.5.4.13
   CTP + H+ + H2O -> Ammonium + UTP  (cytosol)
   Genes: dcd [WP_030733001_1]
2. Thymidylate synthase (FAD dependent), EC 2.1.1.148
   DUMP + H+ + 5,10-Methylenetetrahydrofolate + NADPH -> DTMP + NADP+ + 5,6,7,8-Tetrahydrofolate  (cytosol)
   Genes: thyX [WP_030738097_1]
Subsystem: Pyrimidine metabolism

1. Dihydroneopterin aldolase
   Dihydroneopterin -> Glycolaldehyde + 2 Amino 4 hydroxy 6 hydroxymethyl 7 8 dihydropteridine  (cytosol)
Subsystem: Folate biosynthesis

1. DHORD3, EC 1.3.3.1
   (S)-Dihydroorotate + Menaquinone 6 <-> Orotate + Menaquinol 6  (cytosol)
   Genes: SXIM_RS01660 [WP_046722728_1]
Subsystem: UTP/CTP de novo Synthesis

1. GTP cyclohydrolase II
   GTP + 3 H2O -> Formate + 2 H+ + Diphosphate + 2 5 Diamino 6 hydroxy 4 5 phosphoribosylamino pyrimidine  (cytosol)
   Genes: SXIM_RS01560 [WP_046722720_1]
2. Diaminohydroxyphosphoribosylaminopyrimidine deaminase
   H+ + H2O + 2 5 Diamino 6 hydroxy 4 5 phosphoribosylamino pyrimidine -> 5-Amino-6-(5'-phosphoribosylamino)uracil + Ammonium  (cytosol)
   Genes: WP_078635204.1
Subsystem: Riboflavin metabolism

1. Endoglucanase (beta-1,4 glc) (extracellular)
   124 H2O + Celluose (n=500 repeating units, beta-1,4 glc) -> 125 Cellulose (n=4 repeating units)  (extracellular space)
   Genes: WP_052385044.1
Subsystem: Cellulose Metabolism

1. Formate dehydrogenase, EC 1.2.1.2
   Formate + NAD+ -> CO2 + NADH  (cytosol)
   Genes: SXIM_RS04575 [WP_046723015_1] and fdhD [WP_046725106_1]
Subsystem: Methane metabolism

1. Flavodoxin : nadp reductase
   2 Flavodoxin reduced + H+ + NADH + 2 NADP+ <-> 2 Flavodoxin semi oxidized + NAD+ + 2 NADPH  (cytosol)
Subsystem: Energy Metabolism

1. FRDO, EC 1.18.1.2
   NADP+ + Reduced ferredoxin <-> H+ + NADPH + Oxidized ferredoxin  (cytosol)
   Genes: SXIM_RS10705 [WP_030736502_1] and SXIM_RS10710 [WP_030736506_1]
Subsystem: Respiratory chain

1. Glycine cleavage complex, EC 2.1.2.10
   5,6,7,8-Tetrahydrofolate + S Aminomethyldihydrolipoylprotein -> 5,10-Methylenetetrahydrofolate + Ammonium + Dihydrolipolprotein  (cytosol)
   Genes: gcvT [WP_046724900_1]
Subsystem: One carbon pool by folate

1. D-glucarate transport via proton symport, reversible
   D-Glucarate [extracellular space] + H+ [extracellular space] <-> D-Glucarate [cytosol] + H+ [cytosol]
Subsystem: Putative Transporters

1. Glycolate oxidase, EC 1.1.3.15
   Glycolate + O2 -> Glyoxylate + Hydrogen peroxide  (cytosol)
   Genes: SXIM_RS16120 [WP_046724489_1] or SXIM_RS16960 [WP_046724596_1]
2. Glyoxylate oxidase
   Glyoxylate + H2O + NAD+ -> 2 H+ + NADH + Oxalate  (cytosol)
   Genes: SXIM_RS17370 [WP_030728658_1]
Subsystem: Glyoxylate and dicarboxylate metabolism

1. Glycerate kinase, EC 2.7.1.31
   ATP + (R)-Glycerate -> 3-Phospho-D-glycerate + ADP + H+  (cytosol)
   Genes: SXIM_RS23415 [WP_046725053_1]
2. Glycolate dehydrogenase (NAD), EC 1.1.1.79
   Glyoxylate + H+ + NADH -> Glycolate + NAD+  (cytosol)
   Genes: SXIM_RS06595 [WP_046723250_1]
Subsystem: Glyoxylate Metabolism

1. Hydroxymethylglutaryl-CoA lyase, EC 4.1.3.4
   Hydroxymethylglutaryl CoA -> Acetoacetate + Acetyl-CoA  (cytosol)
   Genes: SXIM_RS18810 [WP_046725771_1]
Subsystem: Terpenoid backbone biosynthesis

1. Potassium transport out via proton antiport
   Potassium [cytosol] + H+ [extracellular space] -> H+ [cytosol] + Potassium [extracellular space]
   Genes: SXIM_RS06870 [WP_030726071_1] or mnhG [WP_030737942_1] or SXIM_RS26770 [WP_030737951_1] or SXIM_RS26775 [WP_046725309_1] or SXIM_RS26780 [WP_046725310_1]
2. Nitrite transport, extracellular
   Nitrite [cytosol] -> Nitrite [extracellular space]
   Genes: SXIM_RS19155 [WP_030737010_1]
Subsystem: Channel-type facilitator

1. Laminaribiase
   H2O + Laminaribiose -> 2 D-Glucose  (cytosol)
   Genes: SXIM_RS07095 [WP_030725938_1] or SXIM_RS20635 [WP_046724842_1]
2. Laminarinase (extracellular)
   14 H2O + Laminarin (n=30 repeat units, beta -1,3 glc) -> 15 Laminaribiose  (extracellular space)
   Genes: WP_046725625.1
Subsystem: Laminarine Metabolism

1. Myo Inositol 1 phosphate synthase, EC 5.5.1.4
   D-Glucose 6-phosphate -> 1D-myo-Inositol 1-phosphate  (cytosol)
   Genes: SXIM_RS13180 [WP_030732536_1]
Subsystem: Inositol phosphate metabolism

1. Methylmalonate-semialdehyde dehydrogenase (propanol), EC 1.2.1.87
   CoA + NAD+ + Propanal <-> H+ + NADH + Propanoyl-CoA  (cytosol)
   Genes: SXIM_RS08525 [WP_046723507_1]
Subsystem: 1 2 Propanediol Catabolism

1. Methylmalonate-semialdehyde dehydrogenase (malonic semialdehyde), EC 1.2.1.27
   CoA + Malonate semialdehyde + NAD+ -> Acetyl-CoA + CO2 + NADH  (cytosol)
   Genes: SXIM_RS08525 [WP_046723507_1]
Subsystem: Inositol Metabolism

1. Mannitol dehydrogenase (fructose), EC 1.1.1.67
   NAD+ + D-Mannitol -> D-Fructose + H+ + NADH  (cytosol)
   Genes: SXIM_RS23915 [WP_030730960_1]
2. Mannitol dehydrogenase, EC 1.1.1.255
   NAD+ + D-Mannitol <-> H+ + D-Mannose + NADH  (cytosol)
   Genes: SXIM_RS23915 [WP_030730960_1]
Subsystem: Mannitol Metabolism

1. MOTS
   Maltoheptaose -> Maltooligosyltrehalose  (cytosol)
2. MOTH
   H2O + Maltooligosyltrehalose -> Maltopentaose + Trehalose  (cytosol)
   Genes: treZ [WP_046725858_1]
Subsystem: Sugar Metabolism

1. Nicotinate-mononucleotide adenylyltransferase, EC 6.3.5.1
   ATP + Deamino-NAD+ + L-Glutamine + H2O -> AMP + L-Glutamate + H+ + NAD+ + Diphosphate  (cytosol)
   Genes: SXIM_RS15245 [WP_046724393_1]
Subsystem: NAD Metabolism

1. NAPRTase, EC 2.4.2.11
   H+ + Nicotinate + 5-Phospho-alpha-D-ribose 1-diphosphate -> Nicotinate D-ribonucleotide + Diphosphate  (cytosol)
   Genes: SXIM_RS26810 [WP_030737979_1]
Subsystem: Nicotinate and nicotinamide metabolism

1. Ammomnium proton dissociation
   H+ + Ammonia <-> Ammonium  (cytosol)
   Genes: none (spontaneous)
Subsystem: Other

1. Nucleoside-triphosphatase (ATP), EC 3.6.4.9
   ATP + H2O -> ADP + H+ + Phosphate  (cytosol)
   Genes: arc [WP_030727434_1] or dnaK [WP_030733014_1] or rsgA [WP_030737131_1]
2. ATP maintenance requirement, EC 3.6.1.15, 3.6.1.3, 3.6.1.5
   ATP + H2O -> ADP + H+ + Phosphate  (cytosol)
   Genes: none (spontaneous)
Subsystem: Biomass and maintenance functions

1. NTRARz
   Nitrate + Reduced thioredoxin -> H2O + Nitrite + Oxidized thioredoxin  (cytosol)
   Genes: SXIM_RS18140 [WP_030737525_1]
Subsystem: Nitrite metabolism

1. 5-Oxoproline amidohydrolase (ATP-hydrolysing) (ir), EC 3.5.2.9
   ATP + 2 H2O + 5-Oxoproline -> ADP + L-Glutamate + H+ + Phosphate  (cytosol)
   Genes: SXIM_RS03400 [WP_046722901_1]
Subsystem: Glutathione metabolism

1. Pyruvate dehydrogenase (lipoamide), EC 1.2.4.1
   H+ + Pyruvate + Lipoamide -> CO2 + S-Acetyldihydrolipoamide  (cytosol)
   Genes: lpdA [WP_046723837_1] or (WP_030732803.1 and SXIM_RS13700 [WP_046724168_1])
2. Pyruvate dehydrogenase (dihydrolipoamide) reversible, EC 2.3.1.12
   CoA + S-Acetyldihydrolipoamide <-> Acetyl-CoA + Dihydrolipoamide  (cytosol)
   Genes: SXIM_RS13760 [WP_046724177_1]
Subsystem: Gluconeogenesis

1. Polyphosphate kinase
   ATP + Diphosphate -> ADP + Inorganic triphosphate  (cytosol)
   Genes: SXIM_RS23030 [WP_030730478_1] or WP_046725692.1
2. Polyphosphate kinase
   ATP + Phosphate -> ADP + Diphosphate  (cytosol)
   Genes: SXIM_RS23030 [WP_030730478_1]
Subsystem: Respiration

1. 4'-Phosphopantothenate:L-cysteine ligase, EC 6.3.2.5
   D-4'-Phosphopantothenate + ATP + L-Cysteine -> N-((R)-4-Phosphopantothenoyl)-L-cysteine + AMP + H+ + Diphosphate  (cytosol)
   Genes: coaBC [WP_030727038_1]
Subsystem: CoA Biosynthesis

1. Pyridoxine oxidase, EC 1.4.3.5
   O2 + Pyridoxine -> Hydrogen peroxide + Pyridoxal  (cytosol)
   Genes: WP_030729251.1
Subsystem: Vitamin B6 metabolism

1. Pyridoxal oxidase, EC 1.4.3.5
   2 Hydrogen peroxide + Pyridoxamine -> 2 H2O + Ammonium + 0.5 O2 + Pyridoxal  (cytosol)
   Genes: WP_030729251.1
Subsystem: Pyridoxine Metabolism

1. Raffinose hydrolase, EC 3.2.1.26
   H2O + Raffinose -> D-Fructose + Melibiose  (periplasm)
Subsystem: Alternate Carbon source

1. D sorbitol transport in via proton symport
   H+ [extracellular space] + D-Sorbitol [extracellular space] -> H+ [cytosol] + D-Sorbitol [cytosol]
Subsystem: Secondary transporters

1. SHCHF2
   Fe2+ + Sirohydrochlorin 2 -> 2 H+ + Siroheme  (cytosol)
   Genes: cobA [WP_046722758_1]
Subsystem: Cofactor Metabolism

1. Hydrogen peroxide reductase (thioredoxin), EC 1.11.1.16
   Hydrogen peroxide + Reduced thioredoxin -> 2 H2O + Oxidized thioredoxin  (cytosol)
   Genes: (trxA [WP_030732723_1] and bcp [WP_046724766_1]) or (trxA [WP_046724106_1] and bcp [WP_046724766_1]) or (SXIM_RS14950 [WP_046724347_1] and bcp [WP_046724766_1]) or (bcp [WP_046724766_1] and WP_078846908.1)
Subsystem: Cofactor and Prosthetic Group Metabolism

1. Tryptophan transaminase, EC 2.6.1.27
   2-Oxoglutarate + L-Tryptophan <-> L-Glutamate + Indolepyruvate  (cytosol)
   Genes: SXIM_RS18300 [WP_030737440_1] or SXIM_RS23475 [WP_043177222_1] or SXIM_RS02135 [WP_046722774_1] or yczR [WP_046722918_1]
Subsystem: Tryptophan metabolism

1. Urease, EC 3.5.1.5
   2 H+ + H2O + Urea -> CO2 + 2 Ammonium  (cytosol)
   Genes: SXIM_RS03645 [WP_030728120_1] and SXIM_RS03650 [WP_030728123_1] and SXIM_RS03640 [WP_046722928_1]
Subsystem: UREA CYCLE